A KEGG organism pathway
Organism: Roseomonas marmotae (Prokaryotes > Bacteria > Alphaproteobacteria > Roseomonas)
The steps and any description are KEGG's general ones. This genome's genes are matched to them by orthology.
Only part of this genome's gene assignments is listed here.

Reactions:
- di-trans,poly-cis-Undecaprenyl diphosphate => di-trans,poly-cis-Undecaprenyl phosphate. di-trans,poly-cis-Undecaprenyl diphosphate + H2O <=> di-trans,poly-cis-Undecaprenyl phosphate + Orthophosphate (R05627, EC 3.6.1.27). Catalysed by undecaprenyl-diphosphatase: IAI58_01515; undecaprenyl-diphosphatase: IAI58_15900.

The pathway described above: Teichoic acid biosynthesis - Roseomonas marmotae
KEGG pathway rmt00552
Class: Metabolism > Glycan biosynthesis and metabolism
